RNA biosynthesis > transcriptional regulation (part 1 of 3)
Helianthus annuus, MapMan bin assignment (PLAZA 5.0)

Identifier: 15.5
Parent bin: RNA biosynthesis
Child terms with annotated genes: RNA biosynthesis > transcriptional regulation > C2C2 transcription factor superfamily (139); RNA biosynthesis > transcriptional regulation > transcription factor (E2F) (9); RNA biosynthesis > transcriptional regulation > transcription factor (EIL) (8); RNA biosynthesis > transcriptional regulation > transcription factor (GRAS) (101); RNA biosynthesis > transcriptional regulation > transcription factor (HSF) (39); RNA biosynthesis > transcriptional regulation > transcription factor (MADS/AGL) (92); RNA biosynthesis > transcriptional regulation > transcription factor (C2H2-ZF) (156); RNA biosynthesis > transcriptional regulation > transcription factor (C3H-ZF) (62); RNA biosynthesis > transcriptional regulation > transcription factor (NAC) (155); RNA biosynthesis > transcriptional regulation > transcription factor (SBP) (25); RNA biosynthesis > transcriptional regulation > transcription factor (TCP) (41); RNA biosynthesis > transcriptional regulation > MYB  transcription factor superfamily (329); RNA biosynthesis > transcriptional regulation > transcription factor (Trihelix) (34); RNA biosynthesis > transcriptional regulation > transcription factor (TUB) (19); RNA biosynthesis > transcriptional regulation > WRKY transcription factor activity (125); RNA biosynthesis > transcriptional regulation > transcription factor (ARR-B) (11); RNA biosynthesis > transcriptional regulation > transcription factor (AS2/LOB) (63); RNA biosynthesis > transcriptional regulation > transcription factor (ARID) (10); RNA biosynthesis > transcriptional regulation > transcription factor (CAMTA) (6); RNA biosynthesis > transcriptional regulation > transcription factor (ELF3) (5); RNA biosynthesis > transcriptional regulation > transcription factor (GeBP) (9); RNA biosynthesis > transcriptional regulation > transcription factor (PHD) (9); RNA biosynthesis > transcriptional regulation > Homeobox  transcription factor superfamily (179); RNA biosynthesis > transcriptional regulation > transcription factor (bHLH) (248); RNA biosynthesis > transcriptional regulation > transcription factor (S1Fa) (2); RNA biosynthesis > transcriptional regulation > transcription factor (BBR/BPC) (7); RNA biosynthesis > transcriptional regulation > transcription factor (BSD) (12); RNA biosynthesis > transcriptional regulation > transcription factor (VOZ) (3); RNA biosynthesis > transcriptional regulation > transcription factor (OFP) (18); RNA biosynthesis > transcriptional regulation > phosphatase-type transcription factor (DBP) (13); RNA biosynthesis > transcriptional regulation > transcription factor (BZR) (15); RNA biosynthesis > transcriptional regulation > transcription factor (LFY) (1); RNA biosynthesis > transcriptional regulation > transcription factor (LIM) (13); RNA biosynthesis > transcriptional regulation > bZIP  transcription factor superfamily (138); RNA biosynthesis > transcriptional regulation > transcription factor (HRT) (2); RNA biosynthesis > transcriptional regulation > transcription factor (PLATZ) (20); RNA biosynthesis > transcriptional regulation > transcription factor (ULT) (7); RNA biosynthesis > transcriptional regulation > transcription factor (TIFY) (23); RNA biosynthesis > transcriptional regulation > transcription factor (FRS/FRF) (61); RNA biosynthesis > transcriptional regulation > transcription factor (SRS) (12); RNA biosynthesis > transcriptional regulation > transcription factor (SAP) (2); RNA biosynthesis > transcriptional regulation > transcription factor (HUA2) (4); RNA biosynthesis > transcriptional regulation > transcription factor (DPB3) (2); RNA biosynthesis > transcriptional regulation > NF-Y transcription factor complex (42); RNA biosynthesis > transcriptional regulation > B3  transcription factor superfamily (80); RNA biosynthesis > transcriptional regulation > GRF-GIF transcription factor complex (25); RNA biosynthesis > transcriptional regulation > transcriptional repression (55); RNA biosynthesis > transcriptional regulation > transcriptional co-activator (BET/GTE) (14); RNA biosynthesis > transcriptional regulation > transcriptional co-activator (P15) (4); RNA biosynthesis > transcriptional regulation > transcriptional co-regulator (Pirin) (2); RNA biosynthesis > transcriptional regulation > NIN-like  transcription factor superfamily (41); RNA biosynthesis > transcriptional regulation > AP2/ERF  transcription factor superfamily (249); RNA biosynthesis > transcriptional regulation > AHL transcription factor superfamily (41); RNA biosynthesis > transcriptional regulation > transcription factor (TCX/CPP) (5)

RNA biosynthesis > transcriptional regulation > C2C2 transcription factor superfamily (139):
- HanXRQChr01g0019341
- HanXRQChr01g0023841
- HanXRQChr01g0027081
- HanXRQChr02g0032231
- HanXRQChr02g0036381
- HanXRQChr02g0040911
- HanXRQChr02g0043621
- HanXRQChr02g0049061
- HanXRQChr02g0051351
- HanXRQChr02g0054071
- HanXRQChr02g0059481
- HanXRQChr03g0060441
- HanXRQChr03g0065501
- HanXRQChr03g0067451
- HanXRQChr03g0069711
- HanXRQChr03g0083101
- HanXRQChr03g0089801
- HanXRQChr03g0092101
- HanXRQChr04g0100211
- HanXRQChr04g0108771
- HanXRQChr04g0115531
- HanXRQChr04g0120451
- HanXRQChr04g0121971
- HanXRQChr04g0122691
- HanXRQChr04g0123721
- HanXRQChr04g0123731
- HanXRQChr04g0123881
- HanXRQChr04g0123981
- HanXRQChr04g0126381
- HanXRQChr04g0127711
- HanXRQChr05g0132551
- HanXRQChr05g0134731
- HanXRQChr05g0137501
- HanXRQChr05g0139121
- HanXRQChr05g0151311
- HanXRQChr05g0155931
- HanXRQChr05g0156241
- HanXRQChr05g0157431
- HanXRQChr06g0164191
- HanXRQChr06g0166661
- HanXRQChr06g0167791
- HanXRQChr06g0168561
- HanXRQChr06g0168981
- HanXRQChr06g0169231
- HanXRQChr06g0169631
- HanXRQChr07g0192871
- HanXRQChr07g0193181
- HanXRQChr07g0195811
- HanXRQChr07g0199341
- HanXRQChr08g0210141
- HanXRQChr08g0210891
- HanXRQChr08g0213211
- HanXRQChr08g0213841
- HanXRQChr08g0218871
- HanXRQChr08g0220421
- HanXRQChr08g0220821
- HanXRQChr08g0225601
- HanXRQChr08g0228701
- HanXRQChr09g0238131
- HanXRQChr09g0245431
- HanXRQChr09g0247341
- HanXRQChr09g0257381
- HanXRQChr09g0259531
- HanXRQChr09g0262201
- HanXRQChr09g0263321
- HanXRQChr09g0269441
- HanXRQChr09g0270661
- HanXRQChr09g0274611
- HanXRQChr09g0275871
- HanXRQChr10g0283841
- HanXRQChr10g0297461
- HanXRQChr10g0297751
- HanXRQChr10g0305591
- HanXRQChr10g0305771
- HanXRQChr10g0306781
- HanXRQChr10g0308851
- HanXRQChr10g0313141
- HanXRQChr10g0315651
- HanXRQChr11g0329481
- HanXRQChr11g0343681
- HanXRQChr11g0352641
- HanXRQChr12g0354821
- HanXRQChr12g0356171
- HanXRQChr12g0358091
- HanXRQChr12g0360711
- HanXRQChr12g0361031
- HanXRQChr12g0374051
- HanXRQChr12g0375091
- HanXRQChr12g0379571
- HanXRQChr13g0389721
- HanXRQChr13g0389911
- HanXRQChr13g0394421
- HanXRQChr13g0395021
- HanXRQChr13g0401771
- HanXRQChr13g0402031
- HanXRQChr13g0410811
- HanXRQChr13g0415521
- HanXRQChr13g0418221
- HanXRQChr13g0422871
- HanXRQChr13g0423101
- HanXRQChr14g0435141
- HanXRQChr14g0435151
- HanXRQChr14g0439351
- HanXRQChr14g0441171
- HanXRQChr14g0441571
- HanXRQChr14g0444571
- HanXRQChr14g0445671
- HanXRQChr14g0446751
- HanXRQChr14g0448001
- HanXRQChr14g0449741
- HanXRQChr14g0452691
- HanXRQChr15g0474581
- HanXRQChr15g0475781
- HanXRQChr15g0476711
- HanXRQChr15g0479051
- HanXRQChr15g0483071
- HanXRQChr15g0483451
- HanXRQChr15g0489651
- HanXRQChr15g0493201
- HanXRQChr15g0495141
- HanXRQChr15g0497461
- HanXRQChr16g0505161
- HanXRQChr16g0506391
- HanXRQChr16g0514521
- HanXRQChr16g0517371
- HanXRQChr16g0518851
- HanXRQChr16g0530461
- HanXRQChr16g0530881
- HanXRQChr17g0534381
- HanXRQChr17g0537841
- HanXRQChr17g0539491
- HanXRQChr17g0544091
- HanXRQChr17g0547741
- HanXRQChr17g0549371
- HanXRQChr17g0549411
- HanXRQChr17g0551561
- HanXRQChr17g0552071
- HanXRQChr17g0552551
- HanXRQChr17g0562681

RNA biosynthesis > transcriptional regulation > transcription factor (E2F) (9):
- HanXRQChr02g0053781
- HanXRQChr04g0106741
- HanXRQChr05g0155451
- HanXRQChr11g0322981
- HanXRQChr13g0394091
- HanXRQChr13g0398231
- HanXRQChr14g0433131
- HanXRQChr15g0474311
- HanXRQChr17g0547191

RNA biosynthesis > transcriptional regulation > transcription factor (EIL) (8):
HanXRQChr14g0459091, HanXRQChr03g0082591, HanXRQChr12g0378231, HanXRQChr13g0403931, HanXRQChr14g0447461, HanXRQChr02g0056481, HanXRQChr15g0483721, HanXRQChr09g0258291

RNA biosynthesis > transcriptional regulation > transcription factor (GRAS) (101):
HanXRQChr14g0462321 HanXRQChr05g0160681 HanXRQChr13g0393971 HanXRQChr13g0396051 HanXRQChr17g0559461 HanXRQChr05g0153371 HanXRQChr04g0125441 HanXRQChr06g0183201 HanXRQChr10g0306721 HanXRQChr05g0160671 HanXRQChr11g0324491 HanXRQChr11g0335631 HanXRQChr02g0048531 HanXRQChr16g0497891 HanXRQChr02g0048491 HanXRQChr02g0041901 HanXRQChr02g0033171 HanXRQChr12g0360321 HanXRQChr10g0312611 HanXRQChr12g0360341 HanXRQChr08g0221091 HanXRQChr04g0126501 HanXRQChr08g0228631 HanXRQChr05g0144131 HanXRQChr16g0516791
HanXRQChr12g0376951 HanXRQChr05g0141921 HanXRQChr06g0169101 HanXRQChr13g0419441 HanXRQChr02g0048481 HanXRQChr08g0230731 HanXRQChr08g0212091 HanXRQChr06g0170161 HanXRQChr09g0254111 HanXRQChr02g0048521 HanXRQChr14g0445271 HanXRQChr04g0109481 HanXRQChr08g0220921 HanXRQChr11g0326391 HanXRQChr15g0484601 HanXRQChr10g0287091 HanXRQChr09g0254241 HanXRQChr10g0291521 HanXRQChr11g0332731 HanXRQChr01g0014321 HanXRQChr11g0329331 HanXRQChr09g0264761 HanXRQChr13g0395561 HanXRQChr07g0206951 HanXRQChr14g0431481
HanXRQChr13g0409301 HanXRQChr05g0153381 HanXRQChr13g0393961 HanXRQChr03g0090191 HanXRQChr16g0500641 HanXRQChr13g0395521 HanXRQChr09g0272901 HanXRQChr17g0563721 HanXRQChr06g0178971 HanXRQChr11g0333981 HanXRQChr04g0105851 HanXRQChr05g0160691 HanXRQChr10g0307321 HanXRQChr08g0221101 HanXRQChr12g0360291 HanXRQChr03g0078381 HanXRQChr05g0141911 HanXRQChr09g0256471 HanXRQChr01g0000691 HanXRQChr15g0486991 HanXRQChr12g0376131 HanXRQChr02g0049961 HanXRQChr11g0328091 HanXRQChr05g0154681 HanXRQChr07g0188561
HanXRQChr08g0221081 HanXRQChr15g0495701 HanXRQChr10g0284191 HanXRQChr12g0374261 HanXRQChr02g0048461 HanXRQChr13g0395591 HanXRQChr13g0395531 HanXRQChr02g0048501 HanXRQChr09g0276941 HanXRQChr15g0472611 HanXRQChr10g0307331 HanXRQChr13g0395551 HanXRQChr12g0374251 HanXRQChr13g0396301 HanXRQChr10g0316881 HanXRQChr15g0463921 HanXRQChr07g0201421 HanXRQChr11g0325301 HanXRQChr08g0232851 HanXRQChr17g0566801 HanXRQChr12g0363901 HanXRQChr09g0254121 HanXRQChr14g0433011 HanXRQChr02g0048511 HanXRQChr08g0235111
HanXRQChr11g0324871

RNA biosynthesis > transcriptional regulation > transcription factor (HSF) (39):
- HanXRQChr01g0005611
- HanXRQChr01g0012181
- HanXRQChr01g0022131
- HanXRQChr01g0028651
- HanXRQChr01g0028851
- HanXRQChr02g0039521
- HanXRQChr03g0061681
- HanXRQChr03g0079851
- HanXRQChr03g0080561
- HanXRQChr04g0103211
- HanXRQChr04g0113221
- HanXRQChr04g0116311
- HanXRQChr05g0131231
- HanXRQChr05g0150011
- HanXRQChr06g0165431
- HanXRQChr06g0171621
- HanXRQChr06g0172411
- HanXRQChr08g0224241
- HanXRQChr09g0259101
- HanXRQChr09g0268061
- HanXRQChr10g0300631
- HanXRQChr10g0318591
- HanXRQChr10g0319451
- HanXRQChr11g0324601
- HanXRQChr11g0344441
- HanXRQChr11g0351151
- HanXRQChr12g0354631
- HanXRQChr12g0355401
- HanXRQChr12g0378811
- HanXRQChr13g0395451
- HanXRQChr13g0395681
- HanXRQChr13g0400011
- HanXRQChr13g0409921
- HanXRQChr14g0462241
- HanXRQChr15g0490471
- HanXRQChr16g0508201
- HanXRQChr16g0519411
- HanXRQChr17g0538181
- HanXRQChr17g0565381

RNA biosynthesis > transcriptional regulation > transcription factor (MADS/AGL) (92):
HanXRQChr00c0029g0571181, HanXRQChr01g0007431, HanXRQChr01g0007901, HanXRQChr01g0015681, HanXRQChr01g0018311, HanXRQChr01g0018361, HanXRQChr02g0040221, HanXRQChr02g0042981, HanXRQChr02g0043891, HanXRQChr02g0045511, HanXRQChr02g0058811, HanXRQChr03g0074101, HanXRQChr03g0091451, HanXRQChr04g0110101, HanXRQChr04g0111861, HanXRQChr04g0122131, HanXRQChr05g0147261, HanXRQChr05g0149341, HanXRQChr05g0150571, HanXRQChr05g0150661, HanXRQChr05g0151331, HanXRQChr05g0154261, HanXRQChr05g0156101, HanXRQChr05g0161331, HanXRQChr05g0163381,
HanXRQChr05g0163521, HanXRQChr06g0169281, HanXRQChr06g0174721, HanXRQChr07g0200001, HanXRQChr07g0200321, HanXRQChr07g0203621, HanXRQChr07g0203811, HanXRQChr08g0222641, HanXRQChr08g0222651, HanXRQChr08g0223671, HanXRQChr08g0223681, HanXRQChr08g0229361, HanXRQChr08g0229541, HanXRQChr09g0258351, HanXRQChr09g0262151, HanXRQChr09g0263231, HanXRQChr09g0265001, HanXRQChr09g0266391, HanXRQChr09g0267081, HanXRQChr09g0269421, HanXRQChr09g0270311, HanXRQChr09g0270841, HanXRQChr09g0273361, HanXRQChr10g0277721, HanXRQChr10g0291191,
HanXRQChr10g0294541, HanXRQChr10g0296351, HanXRQChr10g0296361, HanXRQChr10g0299591, HanXRQChr11g0322011, HanXRQChr11g0322021, HanXRQChr11g0350681, HanXRQChr12g0358711, HanXRQChr12g0358721, HanXRQChr12g0358781, HanXRQChr12g0361321, HanXRQChr12g0364981, HanXRQChr12g0375471, HanXRQChr12g0375571, HanXRQChr13g0405061, HanXRQChr14g0431471, HanXRQChr14g0431651, HanXRQChr14g0431671, HanXRQChr14g0452461, HanXRQChr14g0456481, HanXRQChr14g0456491, HanXRQChr15g0464231, HanXRQChr15g0474011, HanXRQChr15g0479251, HanXRQChr15g0479261,
HanXRQChr15g0479291, HanXRQChr15g0479301, HanXRQChr15g0479321, HanXRQChr15g0483111, HanXRQChr15g0484901, HanXRQChr15g0489071, HanXRQChr15g0495861, HanXRQChr16g0501381, HanXRQChr16g0501741, HanXRQChr16g0503081, HanXRQChr16g0507561, HanXRQChr16g0519321, HanXRQChr16g0523531, HanXRQChr16g0530971, HanXRQChr17g0538691, HanXRQChr17g0550551, HanXRQChr17g0560051

RNA biosynthesis > transcriptional regulation > transcription factor (C2H2-ZF) (156):
HanXRQChr01g0005621, HanXRQChr01g0009791, HanXRQChr01g0009821, HanXRQChr01g0014281, HanXRQChr01g0014731, HanXRQChr01g0018281, HanXRQChr01g0025001, HanXRQChr01g0025481, HanXRQChr01g0027841, HanXRQChr02g0031591, HanXRQChr02g0036881, HanXRQChr02g0039141, HanXRQChr02g0042561, HanXRQChr02g0044131, HanXRQChr02g0050051, HanXRQChr02g0053961, HanXRQChr02g0055351, HanXRQChr02g0055651, HanXRQChr02g0056311, HanXRQChr03g0061371, HanXRQChr03g0069921, HanXRQChr03g0075111, HanXRQChr03g0075431, HanXRQChr03g0076251, HanXRQChr03g0077031,
HanXRQChr03g0077351, HanXRQChr03g0079121, HanXRQChr03g0079361, HanXRQChr03g0079611, HanXRQChr03g0087231, HanXRQChr04g0100731, HanXRQChr04g0101431, HanXRQChr04g0123291, HanXRQChr04g0128531, HanXRQChr04g0128601, HanXRQChr05g0134221, HanXRQChr05g0136931, HanXRQChr05g0137231, HanXRQChr05g0140401, HanXRQChr05g0153641, HanXRQChr05g0157211, HanXRQChr05g0159281, HanXRQChr06g0163951, HanXRQChr06g0164241, HanXRQChr06g0167441, HanXRQChr06g0175911, HanXRQChr06g0184731, HanXRQChr07g0190481, HanXRQChr07g0195611, HanXRQChr07g0200851,
HanXRQChr07g0201251, HanXRQChr07g0201611, HanXRQChr07g0207221, HanXRQChr08g0209051, HanXRQChr08g0211551, HanXRQChr08g0213941, HanXRQChr08g0220281, HanXRQChr08g0224321, HanXRQChr08g0229741, HanXRQChr09g0244001, HanXRQChr09g0246841, HanXRQChr09g0248601, HanXRQChr09g0250091, HanXRQChr09g0250211, HanXRQChr09g0254521, HanXRQChr09g0257831, HanXRQChr09g0261621, HanXRQChr09g0266131, HanXRQChr09g0266611, HanXRQChr09g0266771, HanXRQChr09g0268591, HanXRQChr09g0276541, HanXRQChr10g0281541, HanXRQChr10g0283931, HanXRQChr10g0285601,
HanXRQChr10g0288641, HanXRQChr10g0291101, HanXRQChr10g0291161, HanXRQChr10g0291861, HanXRQChr10g0304461, HanXRQChr10g0308381, HanXRQChr10g0312781, HanXRQChr11g0329611, HanXRQChr11g0330071, HanXRQChr11g0333601, HanXRQChr11g0334461, HanXRQChr11g0338891, HanXRQChr11g0340071, HanXRQChr11g0350621, HanXRQChr12g0362971, HanXRQChr12g0366021, HanXRQChr12g0367251, HanXRQChr12g0370671, HanXRQChr12g0371271, HanXRQChr12g0374431, HanXRQChr12g0379521, HanXRQChr12g0379991, HanXRQChr12g0386221, HanXRQChr13g0386631, HanXRQChr13g0396151,
HanXRQChr13g0396181, HanXRQChr13g0396201, HanXRQChr13g0397251, HanXRQChr13g0398371, HanXRQChr13g0400731, HanXRQChr13g0403811, HanXRQChr13g0404681, HanXRQChr13g0404691, HanXRQChr13g0404781, HanXRQChr13g0406511, HanXRQChr13g0406881, HanXRQChr13g0407591, HanXRQChr13g0409261, HanXRQChr13g0410571, HanXRQChr13g0422921, HanXRQChr14g0430101, HanXRQChr14g0439181, HanXRQChr14g0440401, HanXRQChr14g0452091, HanXRQChr14g0452961, HanXRQChr14g0453031, HanXRQChr14g0454701, HanXRQChr14g0455771, HanXRQChr14g0457781, HanXRQChr14g0462361,
HanXRQChr15g0464391, HanXRQChr15g0468001, HanXRQChr15g0468801, HanXRQChr15g0476601, HanXRQChr15g0477591, HanXRQChr15g0486771, HanXRQChr15g0489261, HanXRQChr16g0502251, HanXRQChr16g0506351, HanXRQChr16g0509251, HanXRQChr16g0516511, HanXRQChr16g0519751, HanXRQChr16g0527681, HanXRQChr16g0529501, HanXRQChr17g0534141, HanXRQChr17g0535951, HanXRQChr17g0535961, HanXRQChr17g0540851, HanXRQChr17g0540861, HanXRQChr17g0540871, HanXRQChr17g0540881, HanXRQChr17g0540891, HanXRQChr17g0543991, HanXRQChr17g0550741, HanXRQChr17g0551971,
HanXRQChr17g0558931, HanXRQChr17g0566341, HanXRQChr17g0567441, HanXRQChr17g0568071, HanXRQChr17g0568191, HanXRQChr17g0570581

RNA biosynthesis > transcriptional regulation > transcription factor (C3H-ZF) (62):
HanXRQChr09g0272801 HanXRQChr05g0152201 HanXRQChr08g0219711 HanXRQChr13g0403491 HanXRQChr03g0079421 HanXRQChr17g0536161 HanXRQChr06g0178551 HanXRQChr09g0255691 HanXRQChr17g0559161 HanXRQChr01g0001611 HanXRQChr13g0401401 HanXRQChr12g0367651 HanXRQChr03g0084841 HanXRQChr15g0492441 HanXRQChr05g0152241 HanXRQChr13g0395701 HanXRQChr06g0174771 HanXRQChr05g0128971 HanXRQChr14g0436791 HanXRQChr16g0506521 HanXRQChr08g0213201 HanXRQChr11g0328071 HanXRQChr17g0549491 HanXRQChr07g0191611 HanXRQChr11g0341081
HanXRQChr02g0039631 HanXRQChr05g0141361 HanXRQChr04g0123801 HanXRQChr08g0232591 HanXRQChr13g0414051 HanXRQChr04g0126511 HanXRQChr16g0497961 HanXRQChr15g0496801 HanXRQChr09g0255711 HanXRQChr03g0060321 HanXRQChr13g0405591 HanXRQChr15g0484651 HanXRQChr04g0114971 HanXRQChr12g0370391 HanXRQChr07g0190701 HanXRQChr14g0459191 HanXRQChr06g0173811 HanXRQChr16g0500551 HanXRQChr02g0056681 HanXRQChr09g0258021 HanXRQChr02g0051531 HanXRQChr17g0559121 HanXRQChr09g0255801 HanXRQChr09g0255731 HanXRQChr17g0536101
HanXRQChr16g0531161 HanXRQChr06g0180231 HanXRQChr11g0335901 HanXRQChr09g0255701 HanXRQChr13g0404211 HanXRQChr03g0062601 HanXRQChr01g0021001 HanXRQChr08g0235821 HanXRQChr13g0395141 HanXRQChr13g0390421 HanXRQChr10g0310341 HanXRQChr01g0018691

RNA biosynthesis > transcriptional regulation > transcription factor (NAC) (155):
HanXRQChr01g0010161, HanXRQChr01g0010241, HanXRQChr01g0024001, HanXRQChr01g0024011, HanXRQChr01g0024891, HanXRQChr01g0025451, HanXRQChr02g0034201, HanXRQChr02g0038981, HanXRQChr02g0047691, HanXRQChr02g0048171, HanXRQChr02g0048351, HanXRQChr02g0049621, HanXRQChr02g0051591, HanXRQChr02g0054331, HanXRQChr02g0054381, HanXRQChr02g0055931, HanXRQChr02g0057551, HanXRQChr02g0057591, HanXRQChr03g0060931, HanXRQChr03g0070611, HanXRQChr03g0071311, HanXRQChr03g0079621, HanXRQChr03g0079641, HanXRQChr03g0083181, HanXRQChr03g0085281,
HanXRQChr03g0085841, HanXRQChr03g0087891, HanXRQChr04g0104881, HanXRQChr04g0104891, HanXRQChr04g0113811, HanXRQChr04g0116831, HanXRQChr04g0120061, HanXRQChr04g0125171, HanXRQChr05g0134561, HanXRQChr05g0140421, HanXRQChr05g0150751, HanXRQChr05g0154941, HanXRQChr05g0155651, HanXRQChr05g0156601, HanXRQChr05g0160511, HanXRQChr05g0160581, HanXRQChr05g0160641, HanXRQChr05g0162521, HanXRQChr06g0166721, HanXRQChr06g0174051, HanXRQChr06g0183491, HanXRQChr07g0186441, HanXRQChr07g0186481, HanXRQChr07g0186771, HanXRQChr07g0191381,
HanXRQChr07g0192311, HanXRQChr07g0199011, HanXRQChr07g0199371, HanXRQChr07g0205871, HanXRQChr08g0209731, HanXRQChr08g0210041, HanXRQChr08g0210571, HanXRQChr08g0210751, HanXRQChr08g0218211, HanXRQChr08g0218221, HanXRQChr08g0232351, HanXRQChr08g0232781, HanXRQChr08g0236361, HanXRQChr09g0238471, HanXRQChr09g0254281, HanXRQChr09g0256501, HanXRQChr09g0263921, HanXRQChr09g0263981, HanXRQChr09g0264691, HanXRQChr09g0265311, HanXRQChr09g0265531, HanXRQChr09g0268481, HanXRQChr10g0278711, HanXRQChr10g0279671, HanXRQChr10g0280881,
HanXRQChr10g0282211, HanXRQChr10g0284011, HanXRQChr10g0294821, HanXRQChr10g0302591, HanXRQChr10g0316301, HanXRQChr10g0318961, HanXRQChr11g0322751, HanXRQChr11g0326531, HanXRQChr11g0327521, HanXRQChr11g0327541, HanXRQChr11g0334961, HanXRQChr11g0336031, HanXRQChr11g0336051, HanXRQChr11g0337681, HanXRQChr12g0355191, HanXRQChr12g0357431, HanXRQChr12g0362081, HanXRQChr12g0362161, HanXRQChr12g0362371, HanXRQChr12g0365741, HanXRQChr12g0369221, HanXRQChr12g0372671, HanXRQChr12g0386181, HanXRQChr13g0390351, HanXRQChr13g0395091,
HanXRQChr13g0397171, HanXRQChr13g0397761, HanXRQChr13g0399701, HanXRQChr13g0401081, HanXRQChr13g0404391, HanXRQChr13g0407241, HanXRQChr13g0407321, HanXRQChr13g0407401, HanXRQChr13g0407411, HanXRQChr13g0414381, HanXRQChr13g0416701, HanXRQChr13g0419761, HanXRQChr13g0420641, HanXRQChr13g0420651, HanXRQChr13g0420661, HanXRQChr13g0420671, HanXRQChr14g0432731, HanXRQChr14g0438031, HanXRQChr14g0439651, HanXRQChr14g0441301, HanXRQChr14g0443401, HanXRQChr14g0451181, HanXRQChr14g0455801, HanXRQChr14g0455811, HanXRQChr14g0461451,
HanXRQChr15g0467741, HanXRQChr15g0471111, HanXRQChr15g0474211, HanXRQChr15g0476501, HanXRQChr15g0481421, HanXRQChr15g0482081, HanXRQChr15g0486051, HanXRQChr15g0487841, HanXRQChr15g0490171, HanXRQChr15g0495411, HanXRQChr15g0496991, HanXRQChr16g0503141, HanXRQChr16g0508531, HanXRQChr16g0512551, HanXRQChr16g0516661, HanXRQChr16g0519011, HanXRQChr16g0531061, HanXRQChr16g0531071, HanXRQChr16g0532331, HanXRQChr17g0534181, HanXRQChr17g0540521, HanXRQChr17g0540531, HanXRQChr17g0540541, HanXRQChr17g0543751, HanXRQChr17g0545991,
HanXRQChr17g0547571, HanXRQChr17g0548601, HanXRQChr17g0552261, HanXRQChr17g0564191, HanXRQChr17g0568801

RNA biosynthesis > transcriptional regulation > transcription factor (SBP) (25):
- HanXRQChr05g0155911
- HanXRQChr17g0540211
- HanXRQChr08g0236861
- HanXRQChr17g0568161
- HanXRQChr02g0041421
- HanXRQChr17g0569001
- HanXRQChr04g0123451
- HanXRQChr17g0541691
- HanXRQChr16g0512241
- HanXRQChr05g0138971
- HanXRQChr17g0554391
- HanXRQChr17g0560071
- HanXRQChr08g0227251
- HanXRQChr10g0309441
- HanXRQChr09g0261981
- HanXRQChr06g0174671
- HanXRQChr07g0193871
- HanXRQChr09g0273371
- HanXRQChr04g0101871
- HanXRQChr06g0168831
- HanXRQChr08g0207891
- HanXRQChr10g0295681
- HanXRQChr05g0148371
- HanXRQChr01g0004671
- HanXRQChr09g0256261

RNA biosynthesis > transcriptional regulation > transcription factor (TCP) (41):
- HanXRQChr15g0472431
- HanXRQChr16g0522201
- HanXRQChr17g0546041
- HanXRQChr11g0338671
- HanXRQChr05g0153871
- HanXRQChr09g0269811
- HanXRQChr10g0294511
- HanXRQChr10g0283781
- HanXRQChr15g0482041
- HanXRQChr16g0528881
- HanXRQChr17g0541411
- HanXRQChr12g0373501
- HanXRQChr16g0525741
- HanXRQChr15g0472911
- HanXRQChr05g0149701
- HanXRQChr04g0112191
- HanXRQChr16g0502851
- HanXRQChr04g0109041
- HanXRQChr08g0209331
- HanXRQChr04g0122181
- HanXRQChr09g0270421
- HanXRQChr14g0454301
- HanXRQChr05g0158111
- HanXRQChr15g0477281
- HanXRQChr07g0198131
- HanXRQChr16g0501831
- HanXRQChr16g0502471
- HanXRQChr06g0169341
- HanXRQChr13g0396671
- HanXRQChr08g0235581
- HanXRQChr09g0256441
- HanXRQChr15g0489921
- HanXRQChr15g0489241
- HanXRQChr12g0365351
- HanXRQChr04g0112141
- HanXRQChr12g0365361
- HanXRQChr07g0199401
- HanXRQChr10g0304701
- HanXRQChr08g0230441
- HanXRQChr04g0112201
- HanXRQChr15g0486311

RNA biosynthesis > transcriptional regulation > MYB  transcription factor superfamily (329):
HanXRQChr04g0106881, HanXRQChr05g0134191, HanXRQChr15g0479691, HanXRQChr12g0378561, HanXRQChr06g0164131, HanXRQChr17g0545981, HanXRQChr09g0269341, HanXRQChr02g0051691, HanXRQChr07g0195691, HanXRQChr17g0559401, HanXRQChr12g0362141, HanXRQChr15g0495561, HanXRQChr13g0415631, HanXRQChr15g0475491, HanXRQChr09g0269271, HanXRQChr04g0094961, HanXRQChr15g0492051, HanXRQChr15g0474001, HanXRQChr16g0520721, HanXRQChr01g0011131, HanXRQChr16g0503821, HanXRQChr16g0524511, HanXRQChr11g0342011, HanXRQChr08g0210621, HanXRQChr17g0541841,
HanXRQChr05g0147731, HanXRQChr15g0467071, HanXRQChr15g0474231, HanXRQChr17g0534341, HanXRQChr15g0484821, HanXRQChr12g0381991, HanXRQChr05g0129261, HanXRQChr01g0013021, HanXRQChr16g0529111, HanXRQChr01g0024591, HanXRQChr02g0037561, HanXRQChr17g0541101, HanXRQChr02g0057061, HanXRQChr01g0012671, HanXRQChr16g0532271, HanXRQChr11g0324551, HanXRQChr12g0361921, HanXRQChr09g0269301, HanXRQChr09g0251431, HanXRQChr06g0171181, HanXRQChr04g0108071, HanXRQChr00c0225g0572731, HanXRQChr17g0537661, HanXRQChr17g0538151, HanXRQChr16g0530521,
HanXRQChr10g0285411, HanXRQChr12g0380801, HanXRQChr02g0041891, HanXRQChr04g0128081, HanXRQChr05g0155241, HanXRQChr03g0088971, HanXRQChr01g0017731, HanXRQChr14g0430761, HanXRQChr15g0471881, HanXRQChr01g0027631, HanXRQChr16g0532031, HanXRQChr13g0394351, HanXRQChr08g0207311, HanXRQChr15g0475011, HanXRQChr11g0342071, HanXRQChr09g0269361, HanXRQChr15g0467091, HanXRQChr07g0192961, HanXRQChr17g0560481, HanXRQChr17g0545701, HanXRQChr15g0488341, HanXRQChr04g0094971, HanXRQChr14g0454461, HanXRQChr04g0106321, HanXRQChr00c0588g0576321,
HanXRQChr06g0166611, HanXRQChr17g0552341, HanXRQChr09g0245101, HanXRQChr09g0255551, HanXRQChr09g0268111, HanXRQChr09g0261611, HanXRQChr12g0365781, HanXRQChr15g0489041, HanXRQChr11g0339211, HanXRQChr16g0505181, HanXRQChr05g0155341, HanXRQChr03g0077891, HanXRQChr10g0293291, HanXRQChr08g0228271, HanXRQChr03g0078211, HanXRQChr01g0017571, HanXRQChr04g0111851, HanXRQChr12g0364741, HanXRQChr01g0028801, HanXRQChr12g0378601, HanXRQChr05g0158651, HanXRQChr14g0441011, HanXRQChr02g0046621, HanXRQChr14g0462201, HanXRQChr15g0475421,
HanXRQChr16g0517211, HanXRQChr12g0375641, HanXRQChr15g0467841, HanXRQChr07g0192881, HanXRQChr12g0374531, HanXRQChr14g0459931, HanXRQChr01g0015021, HanXRQChr01g0012701, HanXRQChr07g0201851, HanXRQChr16g0515291, HanXRQChr12g0362041, HanXRQChr01g0016241, HanXRQChr15g0465131, HanXRQChr13g0417761, HanXRQChr09g0253531, HanXRQChr01g0023111, HanXRQChr14g0439131, HanXRQChr16g0505951, HanXRQChr17g0567551, HanXRQChr16g0502911, HanXRQChr05g0146701, HanXRQChr09g0269871, HanXRQChr15g0491791, HanXRQChr17g0558531, HanXRQChr17g0567561
